Gut microbiome atlas model msp_1582: Sphingolipid metabolism
Organism: unclassified Butyricimonas (metagenomic species pangenome msp_1582)
3 reactions.
The model file names no subsystems; reactions are grouped by the subsystem or pathway that their identifiers have in BiGG, VMH, KEGG or MetaCyc, so a group may be only a fragment of its pathway.

1. beta-D-Galactosyl-1,4-beta-D-glucosylceramide galactohydrolase, EC 3.2.1.23
   H2O + LacCer → beta D-Galactose + Glucocerebroside  (cytosol)

2. beta-D-Galactosyl-1,4-beta-D-glucosylceramide galactohydrolase, EC 3.2.1.23
   H2O + LacCer → Galactose + Glucocerebroside  (cytosol)

3. Digalactosylceramide galactohydrolase, EC 3.2.1.22
   H2O + Digalactosylceramide → Galactose + Cerebroside  (cytosol)